PlantSEED subsystem: Proline metabolism

Organism: Spirodela polyrhiza. PlantSEED functional roles with their genes and reactions; genes were assigned by protein similarity to curated Arabidopsis enzymes.

Arginase (EC 3.5.3.1)
  genes: Spipo17G0020700
  H2O + L-Arginine => Ornithine + Urea
Ornithine aminotransferase (EC 2.6.1.13)
  genes: Spipo13G0042800
  2-Oxoglutarate + Ornithine <=> L-Glutamate + L-Glutamate5-semialdehyde
Glutamate 5-kinase (EC 2.7.2.11)
  genes: Spipo6G0074800
  ATP + NADPH + L-Glutamate + H+ <=> NADP + ADP + Phosphate + L-Glutamate5-semialdehyde
Pyrroline-5-carboxylate reductase (EC 1.5.1.2)
  genes: Spipo22G0006600, Spipo2G0000300
  NADPH + 2 H+ + 1-Pyrroline-5-carboxylate => NADP + L-Proline

Class: Amino acids

MetaCyc pathways covered: L-arginine degradation VI (arginase 2 pathway); L-proline biosynthesis I; L-proline biosynthesis III